Streptomycin biosynthesis - Deinococcus maricopensis
KEGG pathway dmr00521
Organism: Deinococcus maricopensis (Prokaryotes > Bacteria > Deinococcota > Deinococcus)
The steps and any description are KEGG's general ones. This genome's genes are matched to them by orthology.
Class: Metabolism > Biosynthesis of other secondary metabolites

[dTDP-L-Rha biosynthesis, Glc-1P => dTDP-L-Rha (module M00793, complete in this genome)]
1. D-Glucose 1-phosphate => dTDP-glucose. dTTP + D-Glucose 1-phosphate <=> Diphosphate + dTDP-glucose (R02328, EC 2.7.7.24). Catalysed by glucose-1-phosphate thymidylyltransferase: Deima_2794, Deima_2977.
2. dTDP-glucose => dTDP-4-oxo-6-deoxy-D-glucose. dTDP-glucose <=> dTDP-4-oxo-6-deoxy-D-glucose + H2O (R06513, EC 4.2.1.46). Catalysed by dTDP-glucose 4,6-dehydratase: Deima_2978.
3. dTDP-4-oxo-6-deoxy-D-glucose <=> dTDP-4-dehydro-beta-L-rhamnose (R06514, EC 5.1.3.13). Catalysed by dTDP-4-dehydrorhamnose 3,5-epimerase: Deima_0164.
4. dTDP-4-dehydro-beta-L-rhamnose => dTDP-L-rhamnose. dTDP-L-rhamnose + NADP+ <=> dTDP-4-dehydro-beta-L-rhamnose + NADPH + H+ (R02777, EC 1.1.1.133). Catalysed by dTDP-4-dehydrorhamnose reductase: Deima_0310, Deima_1468.

[Further reactions]
- D-Glucose 1-phosphate <=> D-Glucose 6-phosphate (R08639, EC 5.4.2.2). Catalysed by phosphoglucomutase: Deima_1394.
- 1D-myo-Inositol 3-phosphate => myo-Inositol. 1D-myo-Inositol 3-phosphate + H2O <=> myo-Inositol + Orthophosphate (R01187, EC 3.1.3.25). Catalysed by myo-inositol-1(or 4)-monophosphatase: Deima_1685, Deima_2605.
- D-Glucose => D-Glucose 6-phosphate. ATP + D-Glucose <=> ADP + D-Glucose 6-phosphate (R00299, EC 2.7.1.2). Catalysed by glucokinase: Deima_2984.

[Modules complete in this genome]
- dTDP-L-Rha biosynthesis, Glc-1P => dTDP-L-Rha (M00793)
